Organism: Galdieria sulphuraria
Source: MapMan bin assignment (Mercator4 X4, Ensembl Plants 39)

Genes assigned to this bin (1):
- Gasu_08050 (thiamine pyrophosphokinase)

MapMan bin: Coenzyme metabolism > thiamine pyrophosphate synthesis > thiamine diphosphokinase
Identifier: 7.2.3
Parent bin: Coenzyme metabolism > thiamine pyrophosphate synthesis
